# Carbapenem biosynthesis - Paenibacillus graminis
KEGG pathway pgm00332
Organism: Paenibacillus graminis (Prokaryotes > Bacteria > Bacilli > Paenibacillus)
The steps and any description are KEGG's general ones. This genome's genes are matched to them by orthology.
Class: Metabolism > Biosynthesis of other secondary metabolites

Reactions:
  L-Glutamate => L-Glutamyl 5-phosphate. ATP + L-Glutamate <=> ADP + L-Glutamyl 5-phosphate (R00239, EC 2.7.2.11). Catalysed by glutamate 5-kinase: PGRAT_20600.
  L-Glutamyl 5-phosphate => L-Glutamate 5-semialdehyde. L-Glutamate 5-semialdehyde + Orthophosphate + NADP+ <=> L-Glutamyl 5-phosphate + NADPH + H+ (R03313, EC 1.2.1.41). Catalysed by glutamate-5-semialdehyde dehydrogenase: proA (PGRAT_20605).
